MapMan bin: Redox homeostasis > enzymatic reactive oxygen scavenging > superoxide dismutase activities
Species: Davidia involucrata
Database: MapMan bin assignment (PLAZA 5.0)
Identifier: 10.2.1
Parent bin: Redox homeostasis > enzymatic reactive oxygen scavenging
Child terms with annotated genes: Redox homeostasis > enzymatic reactive oxygen scavenging > superoxide dismutase activities > iron superoxide dismutase (FSD) (1); Redox homeostasis > enzymatic reactive oxygen scavenging > superoxide dismutase activities > manganese superoxide dismutase (MSD) (2); Redox homeostasis > enzymatic reactive oxygen scavenging > superoxide dismutase activities > copper/zinc superoxide dismutase (CSD) (7); Redox homeostasis > enzymatic reactive oxygen scavenging > superoxide dismutase activities > copper chaperone (CCS) (1)

Redox homeostasis > enzymatic reactive oxygen scavenging > superoxide dismutase activities > iron superoxide dismutase (FSD) (1):
Dinv34518

Redox homeostasis > enzymatic reactive oxygen scavenging > superoxide dismutase activities > manganese superoxide dismutase (MSD) (2):
- Dinv21838
- Dinv26056

Redox homeostasis > enzymatic reactive oxygen scavenging > superoxide dismutase activities > copper/zinc superoxide dismutase (CSD) (7):
Dinv03427, Dinv16224, Dinv27606, Dinv29381, Dinv31501, Dinv37023, Dinv44436

Redox homeostasis > enzymatic reactive oxygen scavenging > superoxide dismutase activities > copper chaperone (CCS) (1):
Dinv37717
